Clusters of the STRING functional association network
Organism: Allofournierella massiliensis

Mixed, incl. LytTR DNA-binding domain, and Glycoside hydrolase family 3 C-terminal domain superfamily: EDD77_12123, EDD77_103149, EDD77_103148, EDD77_103147, EDD77_103146, EDD77_103144, EDD77_103143, EDD77_103141, EDD77_1036, EDD77_10730, EDD77_10736, EDD77_13716, GCA_001486665_01372, GCA_001486665_01373, GCA_001486665_01374, EDD77_1353, EDD77_1354, EDD77_1355, EDD77_10833, EDD77_10116, EDD77_13012, EDD77_13011, EDD77_12431, EDD77_12418, EDD77_12417, EDD77_12416, EDD77_12415, EDD77_12414, EDD77_1316, EDD77_1317, EDD77_10286, EDD77_10287, EDD77_10288, EDD77_10289, EDD77_10290
Mixed, incl. LytTR DNA-binding domain, and Glycoside hydrolase family 3 C-terminal domain superfamily: EDD77_12123, EDD77_1036, EDD77_10730, EDD77_10736, EDD77_13716, GCA_001486665_01372, GCA_001486665_01373, GCA_001486665_01374, EDD77_1353, EDD77_1354, EDD77_1355, EDD77_10833, EDD77_10116, EDD77_13012, EDD77_13011, EDD77_12431, EDD77_12418, EDD77_12417, EDD77_12416, EDD77_12415, EDD77_12414, EDD77_1316, EDD77_1317, EDD77_10286, EDD77_10287, EDD77_10288, EDD77_10289, EDD77_10290
LytTR DNA-binding domain, and Glycoside hydrolase family 3 C-terminal domain superfamily: EDD77_12123, EDD77_1036, EDD77_10730, EDD77_13716, EDD77_10833, EDD77_10116, EDD77_13012, EDD77_13011, EDD77_12431, EDD77_12418, EDD77_12417, EDD77_12416, EDD77_12415, EDD77_12414, EDD77_1316, EDD77_1317, EDD77_10286, EDD77_10287, EDD77_10288, EDD77_10289, EDD77_10290
LytTR DNA-binding domain, and Glycoside hydrolase family 3 C-terminal domain superfamily: EDD77_12123, EDD77_1036, EDD77_10730, EDD77_13716, EDD77_10116, EDD77_13012, EDD77_13011, EDD77_12417, EDD77_12416, EDD77_12415, EDD77_12414, EDD77_1316, EDD77_1317, EDD77_10288, EDD77_10289, EDD77_10290
Sensor histidine kinase NatK, C-terminal domain, and Fibronectin type III-like domain: EDD77_12416, EDD77_12415, EDD77_12414, EDD77_10288, EDD77_10289, EDD77_10290
Transcriptional regulatory protein LytR-like, and Sensor histidine kinase NatK, C-terminal domain: EDD77_1036, EDD77_13012, EDD77_13011, EDD77_1316, EDD77_1317
Mixed, incl. PAS fold, and Activator: EDD77_10736, GCA_001486665_01372, GCA_001486665_01373, GCA_001486665_01374, EDD77_1353, EDD77_1354, EDD77_1355
Mixed, incl. Peptidase M41, and Peptidase M16, C-terminal: EDD77_12715, ftsH, EDD77_101115, EDD77_101116, lgt, EDD77_106129, EDD77_106128, EDD77_106127, EDD77_11652, ftsH-2, EDD77_11650, tilS, EDD77_11646, rnj
Mixed, incl. Peptidase M16, C-terminal, and Peptidase M41: EDD77_12715, ftsH, EDD77_101115, EDD77_101116, lgt, EDD77_106129, EDD77_106128, EDD77_106127
Mixed, incl. LSM domain superfamily, and Lipid A metabolic process: EDD77_103149, EDD77_103148, EDD77_103147, EDD77_103146, EDD77_103144, EDD77_103143, EDD77_103141
Mixed, incl. Cyclic nucleotide-binding domain, and Major facilitator superfamily domain: EDD77_11661, EDD77_11660, EDD77_11659, EDD77_11658, EDD77_11653
Mostly uncharacterized, incl. Peptidase M18, and Aminoacyl-tRNA editing domain: EDD77_12645, EDD77_12646, EDD77_12648, EDD77_12649, EDD77_12650, EDD77_12651, EDD77_10338, EDD77_10337, EDD77_10336, EDD77_10334, EDD77_10333, EDD77_101147
Mixed, incl. Peptidase M18, and Thiolester hydrolase activity: EDD77_12645, EDD77_12646, EDD77_12649, EDD77_12650, EDD77_12651
Mixed, incl. Aminoacyl-tRNA editing domain: EDD77_10338, EDD77_10337, EDD77_10336, EDD77_10334, EDD77_10333
Mixed, incl. ABC transporter substrate binding protein, and ABC transporter, permease: EDD77_10331, EDD77_10330, EDD77_10329, EDD77_10117, EDD77_10118, EDD77_10119, EDD77_10120, EDD77_10121, EDD77_10126, EDD77_10127, EDD77_10129, EDD77_10130, EDD77_10131, EDD77_10132
ABC transporter substrate binding protein, and ABC transporter, permease: EDD77_10331, EDD77_10330, EDD77_10329, EDD77_10119, EDD77_10120, EDD77_10121
Mixed, incl. MerR transcriptional regulator, and Acetyltransferase (GNAT) family: EDD77_10126, EDD77_10127, EDD77_10129, EDD77_10130, EDD77_10131, EDD77_10132
Mixed, incl. Flagellar assembly, and Flavoprotein-like superfamily: GCA_001486665_00095, GCA_001486665_00096, EDD77_14810, EDD77_14811, GCA_001486665_01842, GCA_001486665_01843, EDD77_10298, EDD77_10299, EDD77_102100, EDD77_102101, EDD77_102102, EDD77_102103, EDD77_102104, EDD77_102105, EDD77_102106, GCA_001486665_03024, EDD77_1066, EDD77_1065, EDD77_1064, EDD77_1063, EDD77_1062, EDD77_1061, EDD77_13334, EDD77_13333, EDD77_13332, EDD77_13331, EDD77_13330
Mixed, incl. Flavoprotein-like superfamily, and Zinc-ribbon domain: EDD77_10298, EDD77_10299, EDD77_102100, EDD77_102101, EDD77_102102, EDD77_102103, EDD77_102104, EDD77_102105, EDD77_102106, EDD77_1066, EDD77_1065, EDD77_1064, EDD77_1063, EDD77_1062, EDD77_1061, EDD77_13334, EDD77_13333, EDD77_13332, EDD77_13331, EDD77_13330
Mostly uncharacterized, incl. Zinc-ribbon domain, and Cation/H+ exchanger: EDD77_1066, EDD77_1065, EDD77_1064, EDD77_1063, EDD77_1062, EDD77_1061, EDD77_13334, EDD77_13333, EDD77_13332, EDD77_13331, EDD77_13330
Mixed, incl. Zinc-ribbon domain, and Cation/H+ exchanger: EDD77_1066, EDD77_1065, EDD77_1064, EDD77_1063, EDD77_1062, EDD77_1061
Mixed, incl. 3-5-exoribonuclease activity, and NTF2-like domain superfamily: EDD77_13334, EDD77_13333, EDD77_13332, EDD77_13331, EDD77_13330
NADPH dehydrogenase (quinone) activity, and Flavodoxin domain: EDD77_10299, EDD77_102100, EDD77_102101, EDD77_102102, EDD77_102103
Mixed, incl. Protein of unknown function DUF1275, and Transposase domain (DUF772): GCA_001486665_00095, GCA_001486665_00096, EDD77_14810, EDD77_14811, GCA_001486665_01842, GCA_001486665_01843, GCA_001486665_03024
Mixed, incl. DNA alkylation, and Sulfur metabolism: EDD77_1314, EDD77_1251, EDD77_1252, EDD77_1253, EDD77_1254, EDD77_1255, EDD77_1256, EDD77_12530, EDD77_12531, EDD77_12532, EDD77_12533, EDD77_12534, EDD77_12535, EDD77_12536, EDD77_12537, EDD77_12538, EDD77_12539, EDD77_12540, EDD77_12542, EDD77_12544, EDD77_12549, EDD77_10570, EDD77_10571, EDD77_10572, EDD77_10573, EDD77_10574, EDD77_10575, EDD77_10576, EDD77_10577, EDD77_10578, EDD77_10579, EDD77_10580, EDD77_10581, EDD77_10582, EDD77_10583, EDD77_10584, EDD77_10585, EDD77_10586, EDD77_10587, EDD77_10589, EDD77_10590, EDD77_10592, EDD77_10593, GCA_001486665_03398, EDD77_105106, EDD77_105107
Mixed, incl. DNA alkylation, and Type IV secretion-system coupling protein DNA-binding domain: EDD77_1255, EDD77_1256, EDD77_10574, EDD77_10575, EDD77_10576, EDD77_10577, EDD77_10578, EDD77_10579, EDD77_10580, EDD77_10581, EDD77_10582, EDD77_10583, EDD77_10584, EDD77_10585, EDD77_10586, EDD77_10587, EDD77_10589, EDD77_10590, EDD77_10592, EDD77_10593, GCA_001486665_03398, EDD77_105106, EDD77_105107
Mostly uncharacterized, incl. MT-A70-like, and Domain of unknown function DUF4316: EDD77_10579, EDD77_10580, EDD77_10583, EDD77_10584, EDD77_10585, EDD77_10586, EDD77_10587, EDD77_10589, EDD77_10590, EDD77_10592, EDD77_10593, GCA_001486665_03398
Mixed, incl. Domain of unknown function DUF4316, and Domain of unknown function DUF4366: EDD77_10585, EDD77_10587, EDD77_10589, EDD77_10590, EDD77_10593
Mixed, incl. Peptidase M41, and PP-loop family: EDD77_11652, ftsH-2, EDD77_11650, tilS, EDD77_11646, rnj
Mixed, incl. MAFF2-related, and TrbL/VirB6 plasmid conjugal transfer like protein, Firmicutes: EDD77_10574, EDD77_10575, EDD77_10576, EDD77_10577, EDD77_10578, EDD77_10581, EDD77_10582
Mostly uncharacterized, incl. DNA methylase, N-6 adenine-specific, conserved site, and PrgI family protein: EDD77_1314, EDD77_1251, EDD77_1252, EDD77_1253, EDD77_1254, EDD77_12530, EDD77_12531, EDD77_12532, EDD77_12533, EDD77_12534, EDD77_12535, EDD77_12536, EDD77_12537, EDD77_12538, EDD77_12539, EDD77_12540, EDD77_12542, EDD77_12544, EDD77_12549
Mixed, incl. PrgI family protein, and Domain of unknown function DUF4366: EDD77_12530, EDD77_12532, EDD77_12534, EDD77_12535, EDD77_12536, EDD77_12537, EDD77_12538, EDD77_12540
Mixed, incl. Antirestriction, and Bacterial mobilisation: EDD77_1251, EDD77_1252, EDD77_1253, EDD77_1254, EDD77_12542, EDD77_12544, EDD77_12549
Mixed, incl. Resolvase, N terminal domain, and IrrE N-terminal-like domain: EDD77_10732, EDD77_10594, EDD77_10595, EDD77_105108, EDD77_105109, EDD77_105110, EDD77_105111, EDD77_105112, EDD77_105113, EDD77_105114, EDD77_105115, EDD77_105116, EDD77_105117, EDD77_105118, EDD77_105119, EDD77_105120, EDD77_105121, EDD77_105122, EDD77_105123, EDD77_105124, EDD77_105125, EDD77_105126, EDD77_105127, EDD77_105128, EDD77_105129, EDD77_105130
Mostly uncharacterized, incl. IrrE N-terminal-like domain, and Macro domain-like: EDD77_10732, EDD77_10594, EDD77_10595, EDD77_105108, EDD77_105109, EDD77_105110, EDD77_105111, EDD77_105112, EDD77_105113, EDD77_105114, EDD77_105115, EDD77_105116, EDD77_105117, EDD77_105118, EDD77_105119, EDD77_105120, EDD77_105121, EDD77_105122, EDD77_105123, EDD77_105124
Mostly uncharacterized, incl. Macro domain-like, and Aldo/keto reductase, conserved site: EDD77_10732, EDD77_105109, EDD77_105110, EDD77_105111, EDD77_105112, EDD77_105113, EDD77_105114, EDD77_105115, EDD77_105116, EDD77_105117, EDD77_105118, EDD77_105119
Mixed, incl. Macro domain-like, and Von Willebrand factor (vWF) type A domain: EDD77_105109, EDD77_105110, EDD77_105111, EDD77_105112, EDD77_105113, EDD77_105114
Mixed, incl. IrrE N-terminal-like domain, and External side of plasma membrane: EDD77_105108, EDD77_105120, EDD77_105121, EDD77_105122, EDD77_105123, EDD77_105124
Mixed, incl. ATP-dependent activity, acting on DNA, and DNA replication: EDD77_14413, EDD77_12643, polC, uvrB, uvrA, radA, EDD77_107132, EDD77_1437, polA, topA, EDD77_12032, asnS, EDD77_1276, EDD77_12713, gyrA, gyrB, EDD77_12728, recF, EDD77_12730, EDD77_12731, dnaA, EDD77_11430, mfd, recX, recA, EDD77_12349, EDD77_11777, EDD77_108111, EDD77_11952, EDD77_11957, priA, EDD77_11031, GCA_001486665_02149, EDD77_11016, rpoA, EDD77_12219, uvrC, rpoB, dnaX, sbcD, EDD77_10497, EDD77_10293, EDD77_102126, nth, EDD77_1553, EDD77_10588, EDD77_10591, EDD77_10597, EDD77_11655, EDD77_11654, EDD77_11648, rnhA, mnmA
Resolvase, N terminal domain: EDD77_105126, EDD77_105127, EDD77_105128, EDD77_105129, EDD77_105130
